Biosynthesis of amino acids in Yarrowia lipolytica CLIB122 (part 1 of 2)
Subsystem of eciYali (ecModels, model), a genome-scale metabolic model of Yarrowia lipolytica CLIB122. It holds 246 reactions and 95 genes.

- D-erythrose 4-phosphate + H2O + phosphoenolpyruvate → pmet_y000020 in the mitochondrion. 2-deoxy-D-arabino-heptulosonate 7-phosphate synthetase (arm), encoded by YALI0B20020g or YALI0C06952g.
- pmet_y000020 [mitochondrion] + 2.2769e-06 prot_Q6CDZ3 [cytoplasm] → 7-phospho-2-dehydro-3-deoxy-D-arabino-heptonic acid [mitochondrion] + phosphate [mitochondrion]. 2-deoxy-D-arabino-heptulosonate 7-phosphate synthetase (No1), encoded by YALI0B20020g.
- pmet_y000020 [mitochondrion] + 2.2769e-06 prot_Q6CCS4 [cytoplasm] → 7-phospho-2-dehydro-3-deoxy-D-arabino-heptonic acid [mitochondrion] + phosphate [mitochondrion]. 2-deoxy-D-arabino-heptulosonate 7-phosphate synthetase (No2), encoded by YALI0C06952g.
- H2O [mitochondrion] + oxaloacetate [mitochondrion] + propionyl-CoA [mitochondrion] + 1.2041e-06 prot_Q6C793 [cytoplasm] → 2-methylcitrate [mitochondrion] + CoA [mitochondrion] + H+ [mitochondrion]. 2-methylcitrate synthase (No1), encoded by YALI0E02684g.
- (2S)-2-isopropyl-3-oxosuccinate [mitochondrion] + H+ [mitochondrion] + 2.2474e-07 prot_Q6CAN4 [cytoplasm] → 4-methyl-2-oxopentanoate [mitochondrion] + CO2 [mitochondrion]. 2-oxo-4-methyl-3-carboxypentanoate decarboxylation (No1), encoded by YALI0D01265g.
- 4-methyl-2-oxopentanoate [mitochondrion] + L-glutamate [mitochondrion] + 2.584e-07 prot_Q6CAN4 [cytoplasm] → 2-oxoglutarate [mitochondrion] + L-leucine [mitochondrion]. leucine transaminase (reversible) (No1), encoded by YALI0D01265g.
- 2-oxoglutarate [mitochondrion] + L-isoleucine [mitochondrion] + 2.584e-07 prot_Q6CAN4 [cytoplasm] → (S)-3-methyl-2-oxopentanoate [mitochondrion] + L-glutamate [mitochondrion]. isoleucine transaminase (No1), encoded by YALI0D01265g.
- (S)-3-methyl-2-oxopentanoate [mitochondrion] + L-glutamate [mitochondrion] + 2.584e-07 prot_Q6CAN4 [cytoplasm] → 2-oxoglutarate [mitochondrion] + L-isoleucine [mitochondrion]. isoleucine transaminase (reversible) (No1), encoded by YALI0D01265g.
- 2-oxoglutarate [mitochondrion] + L-alanine [mitochondrion] + 4.5612e-05 prot_Q6CA32 [cytoplasm] → L-glutamate [mitochondrion] + pyruvate [mitochondrion]. L-alanine transaminase (No1), encoded by YALI0D06325g.
- 2-acetamido-5-oxopentanoate [mitochondrion] + L-glutamate [mitochondrion] + 0.00017921 prot_Q6C846 [cytoplasm] → 2-oxoglutarate [mitochondrion] + N(2)-acetyl-L-ornithine [mitochondrion]. acteylornithine transaminase (No1), encoded by YALI0D22847g.
- 2-oxoglutarate + erythro-4-hydroxy-L-glutamic acid → pmet_y000682 in the mitochondrion. L-erythro-4-hydroxyglutamate:2-oxoglutarate aminotransferase (arm), encoded by YALI0B02178g or YALI0F29337g.
- 8.6266e-07 prot_Q6CFZ7 [cytoplasm] + pmet_y000682 [mitochondrion] → L-glutamate [mitochondrion] + 4-hydroxy-2-oxoglutarate [mitochondrion]. L-erythro-4-hydroxyglutamate:2-oxoglutarate aminotransferase (No1), encoded by YALI0B02178g.
- L-glutamate + oxaloacetate → pmet_y000217 in the mitochondrion. aspartate transaminase (arm), encoded by YALI0B02178g or YALI0F29337g.
- 4.8393e-07 prot_Q6CFZ7 [cytoplasm] + pmet_y000217 [mitochondrion] → 2-oxoglutarate [mitochondrion] + L-aspartate [mitochondrion]. aspartate transaminase (No1), encoded by YALI0B02178g.
- 2-oxoglutarate [mitochondrion] + L-leucine [mitochondrion] + 3.0933e-07 prot_Q6CAN4 [cytoplasm] → 4-methyl-2-oxopentanoate [mitochondrion] + L-glutamate [mitochondrion]. leucine transaminase (No1), encoded by YALI0D01265g.
- acetyl-CoA [mitochondrion] + L-glutamate [mitochondrion] + 0.0012626 prot_Q6C627 [cytoplasm] → CoA [mitochondrion] + H+ [mitochondrion] + N-acetyl-L-glutamate [mitochondrion]. N-acteylglutamate synthase (No1), encoded by YALI0E13057g.
- ATP [mitochondrion] + N-acetyl-L-glutamate [mitochondrion] + 3.6075e-05 prot_Q6CE87 [cytoplasm] → ADP [mitochondrion] + N-acetyl-L-gamma-glutamyl phosphate [mitochondrion]. acetylglutamate kinase (No1), encoded by YALI0B17666g.
- H+ [mitochondrion] + N-acetyl-L-gamma-glutamyl phosphate [mitochondrion] + NADPH [mitochondrion] + 3.6075e-05 prot_Q6CE87 [cytoplasm] → 2-acetamido-5-oxopentanoate [mitochondrion] + NADP(+) [mitochondrion] + phosphate [mitochondrion]. N-acetyl-g-glutamyl-phosphate reductase (No1), encoded by YALI0B17666g.
- isocitrate [mitochondrion] + NADP(+) [mitochondrion] + 4.7646e-06 prot_Q6C2Y4 [cytoplasm] → 2-oxoglutarate [mitochondrion] + CO2 [mitochondrion] + NADPH [mitochondrion]. isocitrate dehydrogenase (No1), encoded by YALI0F04095g.
- 2-oxoglutarate [mitochondrion] + L-valine [mitochondrion] + 2.2474e-07 prot_Q6CAN4 [cytoplasm] → 3-methyl-2-oxobutanoate [mitochondrion] + L-glutamate [mitochondrion]. valine transaminase, mitochondiral (No1), encoded by YALI0D01265g.
- 3-methyl-2-oxobutanoate [mitochondrion] + acetyl-CoA [mitochondrion] + H2O [mitochondrion] + 2.0143e-05 prot_Q6CFF6 [cytoplasm] → CoA [mitochondrion] + H+ [mitochondrion] + 2-isopropylmalate [mitochondrion]. 2-isopropylmalate synthase (No1), encoded by YALI0B07447g.
- 3-methyl-2-oxobutanoate [mitochondrion] + L-glutamate [mitochondrion] + 2.584e-07 prot_Q6CAN4 [cytoplasm] → 2-oxoglutarate [mitochondrion] + L-valine [mitochondrion]. valine transaminase, mitochondiral (reversible) (No1), encoded by YALI0D01265g.
- 2-oxoglutarate [mitochondrion] + acetyl-CoA [mitochondrion] + H2O [mitochondrion] + 0.00045021 prot_Q12726 [cytoplasm] → CoA [mitochondrion] + H+ [mitochondrion] + homocitrate [mitochondrion]. homocitrate synthase (No1), encoded by YALI0F31075g.
- homocitrate [mitochondrion] + 0.00011111 prot_Q6C791 [cytoplasm] → but-1-ene-1,2,4-tricarboxylic acid [mitochondrion] + H2O [mitochondrion]. 2-methylcitrate dehydratase (No1), encoded by YALI0E02728g.
- but-1-ene-1,2,4-tricarboxylic acid [mitochondrion] + H2O [mitochondrion] + 0.00011111 prot_Q6C791 [cytoplasm] → homoisocitrate [mitochondrion]. homoacontinate hydratase (No1), encoded by YALI0E02728g.
- homoisocitrate [mitochondrion] + NAD [mitochondrion] + 1.634e-05 prot_Q6C9K0 [cytoplasm] → 2-oxoadipic acid [mitochondrion] + CO2 [mitochondrion] + H+ [mitochondrion] + NADH [mitochondrion]. homoisocitrate dehydrogenase (No1), encoded by YALI0D10593g.
- homoisocitrate [mitochondrion] + 0.00011111 prot_Q6C791 [cytoplasm] → but-1-ene-1,2,4-tricarboxylic acid [mitochondrion] + H2O [mitochondrion]. homoacontinate hydratase (reversible) (No1), encoded by YALI0E02728g.
- but-1-ene-1,2,4-tricarboxylic acid [mitochondrion] + H2O [mitochondrion] + 0.00011111 prot_Q6C791 [cytoplasm] → homocitrate [mitochondrion]. 2-methylcitrate dehydratase (reversible) (No1), encoded by YALI0E02728g.
- L-glutamate [mitochondrion] + N(2)-acetyl-L-ornithine [mitochondrion] + 0.0012626 prot_Q6C627 [cytoplasm] → N-acetyl-L-glutamate [mitochondrion] + ornithine [mitochondrion]. ornithine transacetylase (No1), encoded by YALI0E13057g.
- L-glutamate [mitochondrion] + pyruvate [mitochondrion] + 3.215e-05 prot_Q6CA32 [cytoplasm] → 2-oxoglutarate [mitochondrion] + L-alanine [mitochondrion]. L-alanine transaminase (reversible) (No1), encoded by YALI0D06325g.
- 4.8393e-07 prot_Q6BZZ9 [cytoplasm] + pmet_y000217 [mitochondrion] → 2-oxoglutarate [mitochondrion] + L-aspartate [mitochondrion]. aspartate transaminase (No2), encoded by YALI0F29337g.
- 8.6266e-07 prot_Q6BZZ9 [cytoplasm] + pmet_y000682 [mitochondrion] → L-glutamate [mitochondrion] + 4-hydroxy-2-oxoglutarate [mitochondrion]. L-erythro-4-hydroxyglutamate:2-oxoglutarate aminotransferase (No2), encoded by YALI0F29337g.
- 2-oxobutanoate + H+ + pyruvate → pmet_y000016 in the mitochondrion. 2-aceto-2-hydroxybutanoate synthase (arm), encoded by YALI0C00253g or (YALI0C09636g and YALI0C00253g).
- pmet_y000016 [mitochondrion] + 1.7253e-05 prot_Q6CDI5 [cytoplasm] → (S)-2-acetyl-2-hydroxybutanoate [mitochondrion] + CO2 [mitochondrion]. 2-aceto-2-hydroxybutanoate synthase (No1), encoded by YALI0C00253g.
- (S)-2-acetyl-2-hydroxybutanoate [mitochondrion] + H+ [mitochondrion] + NADPH [mitochondrion] + 0.00028345 prot_Q6CAF8 [cytoplasm] → (2R,3R)-2,3-dihydroxy-3-methylpentanoate [mitochondrion] + NADP(+) [mitochondrion]. ketol-acid reductoisomerase (2-aceto-2-hydroxybutanoate) (No1), encoded by YALI0D03135g.
- (2R,3R)-2,3-dihydroxy-3-methylpentanoate [mitochondrion] + 1.1111e-05 prot_Q6CAY2 [cytoplasm] → (S)-3-methyl-2-oxopentanoate [mitochondrion] + H2O [mitochondrion]. dihydroxy-acid dehydratase (2,3-dihydroxy-3-methylpentanoate) (No1), encoded by YALI0C23408g.
- pmet_y000016 [mitochondrion] + 1.7253e-05 prot_Q6CDI5 [cytoplasm] + 1.7253e-05 prot_Q6CCG2 [cytoplasm] → (S)-2-acetyl-2-hydroxybutanoate [mitochondrion] + CO2 [mitochondrion]. 2-aceto-2-hydroxybutanoate synthase (No2), encoded by YALI0C09636g and YALI0C00253g.
- H+ + 2 pyruvate → pmet_y000097 in the mitochondrion. acetolactate synthase (arm), encoded by YALI0C00253g or (YALI0C09636g and YALI0C00253g).
- 3.4507e-05 prot_Q6CDI5 [cytoplasm] + pmet_y000097 [mitochondrion] → 2-acetyllactic acid [mitochondrion] + CO2 [mitochondrion]. acetolactate synthase (No1), encoded by YALI0C00253g.
- 2-acetyllactic acid [mitochondrion] + H+ [mitochondrion] + NADPH [mitochondrion] + 0.00028345 prot_Q6CAF8 [cytoplasm] → (R)-2,3-dihydroxy-3-methylbutanoate [mitochondrion] + NADP(+) [mitochondrion]. acetohydroxy acid isomeroreductase (No1), encoded by YALI0D03135g.
- (R)-2,3-dihydroxy-3-methylbutanoate [mitochondrion] + 1.1111e-05 prot_Q6CAY2 [cytoplasm] → 3-methyl-2-oxobutanoate [mitochondrion] + H2O [mitochondrion]. dihydroxy-acid dehydratase (2,3-dihydroxy-3-methylbutanoate) (No1), encoded by YALI0C23408g.
- 3.4507e-05 prot_Q6CDI5 [cytoplasm] + 3.4507e-05 prot_Q6CCG2 [cytoplasm] + pmet_y000097 [mitochondrion] → 2-acetyllactic acid [mitochondrion] + CO2 [mitochondrion]. acetolactate synthase (No2), encoded by YALI0C09636g and YALI0C00253g.
- H2O + 4-(phosphonooxy)-L-threonine + 7.9365e-05 prot_Q6C0N3 → phosphate + 4-hydroxy-L-threonine in the cytoplasm. 4-hydroxy-L-threonine synthase (No1), encoded by YALI0F23221g.
- acetyl-CoA [mitochondrion] + H2O [mitochondrion] + oxaloacetate [mitochondrion] + 9.2902e-06 prot_Q6C793 [cytoplasm] → citrate [mitochondrion] + CoA [mitochondrion] + H+ [mitochondrion]. citrate synthase (No1), encoded by YALI0E02684g.
- citrate → pmet_y000302 in the mitochondrion. citrate to cis-aconitate(3-) (arm), encoded by YALI0D09361g or YALI0E14949g.
- 5.2411e-05 prot_Q6C9P6 [cytoplasm] + pmet_y000302 [mitochondrion] → cis-aconitate [mitochondrion] + H2O [mitochondrion]. citrate to cis-aconitate(3-) (No1), encoded by YALI0D09361g.
- cis-aconitate + H2O → pmet_y000280 in the mitochondrion. cis-aconitate(3-) to isocitrate (arm), encoded by YALI0D09361g or YALI0E14949g.
- pmet_y000280 [mitochondrion] + 8.4175e-05 prot_Q6C9P6 [cytoplasm] → isocitrate [mitochondrion]. cis-aconitate(3-) to isocitrate (No1), encoded by YALI0D09361g.
- isocitrate + NAD → pmet_y000658 in the mitochondrion. isocitrate dehydrogenase (NAD+) (arm), encoded by YALI0D06303g or (YALI0E05137g and YALI0D06303g) or YALI0E05137g.
- pmet_y000658 [mitochondrion] + 9.2593e-06 prot_Q6CA33 [cytoplasm] → 2-oxoglutarate [mitochondrion] + CO2 [mitochondrion] + NADH [mitochondrion]. isocitrate dehydrogenase (NAD+) (No1), encoded by YALI0D06303g.
- pmet_y000658 [mitochondrion] + 9.2593e-06 prot_Q6CA33 [cytoplasm] + 9.2593e-06 prot_Q6C6Z1 [cytoplasm] → 2-oxoglutarate [mitochondrion] + CO2 [mitochondrion] + NADH [mitochondrion]. isocitrate dehydrogenase (NAD+) (No2), encoded by YALI0E05137g and YALI0D06303g.
- pmet_y000658 [mitochondrion] + 9.2593e-06 prot_Q6C6Z1 [cytoplasm] → 2-oxoglutarate [mitochondrion] + CO2 [mitochondrion] + NADH [mitochondrion]. isocitrate dehydrogenase (NAD+) (No3), encoded by YALI0E05137g.
- isocitrate → pmet_y000280_REV in the mitochondrion. cis-aconitate(3-) to isocitrate (reversible) (arm), encoded by YALI0D09361g or YALI0E14949g.
- 0.00025253 prot_Q6C9P6 [cytoplasm] + pmet_y000280_REV [mitochondrion] → cis-aconitate [mitochondrion] + H2O [mitochondrion]. cis-aconitate(3-) to isocitrate (reversible) (No1), encoded by YALI0D09361g.
- cis-aconitate + H2O → pmet_y000302_REV in the mitochondrion. citrate to cis-aconitate(3-) (reversible) (arm), encoded by YALI0D09361g or YALI0E14949g.
- 8.4175e-05 prot_Q6C9P6 [cytoplasm] + pmet_y000302_REV [mitochondrion] → citrate [mitochondrion]. citrate to cis-aconitate(3-) (reversible) (No1), encoded by YALI0D09361g.
- 8.4175e-05 prot_Q6C5V2 [cytoplasm] + pmet_y000302_REV [mitochondrion] → citrate [mitochondrion]. citrate to cis-aconitate(3-) (reversible) (No2), encoded by YALI0E14949g.
- 0.00025253 prot_Q6C5V2 [cytoplasm] + pmet_y000280_REV [mitochondrion] → cis-aconitate [mitochondrion] + H2O [mitochondrion]. cis-aconitate(3-) to isocitrate (reversible) (No2), encoded by YALI0E14949g.
- pmet_y000280 [mitochondrion] + 8.4175e-05 prot_Q6C5V2 [cytoplasm] → isocitrate [mitochondrion]. cis-aconitate(3-) to isocitrate (No2), encoded by YALI0E14949g.
- 5.2411e-05 prot_Q6C5V2 [cytoplasm] + pmet_y000302 [mitochondrion] → cis-aconitate [mitochondrion] + H2O [mitochondrion]. citrate to cis-aconitate(3-) (No2), encoded by YALI0E14949g.
- hydrogen sulfide + O-acetyl-L-serine + 1.1973e-06 prot_Q6C7U9 → acetate + H+ + L-cysteine in the cytoplasm. cysteine synthase (No1), encoded by YALI0D25168g.
- L-cysteine + O-acetyl-L-homoserine + 2.2957e-06 prot_Q6C8S4 → acetate + H+ + L-cystathionine in the cytoplasm. cystathionine gamma-synthase (No1), encoded by YALI0D17402g.
- H2O + L-cystathionine + 0.00030525 prot_Q6CAR4 → ammonium + L-homocysteine + pyruvate in the cytoplasm. cystathionine b-lyase (No1), encoded by YALI0D00605g.
- 5-methyltetrahydropteroyltri-L-glutamic acid + L-homocysteine + 0.00061728 prot_Q6C638 → L-methionine + tetrahydropteroyltri-L-glutamic acid in the cytoplasm. 5-methyltetrahydropteroyltriglutamate-homocysteine S-methyltransferase (No1), encoded by YALI0E12683g.
- ATP + H2O + L-methionine + 0.000476463 prot_Q6CEM5 → diphosphate + phosphate + S-adenosyl-L-methionine in the cytoplasm. methionine adenosyltransferase (No1), encoded by YALI0B14509g.
- L-homocysteine + L-serine + 1.292e-05 prot_Q6C6J2 → H2O + L-cystathionine in the cytoplasm. cystathionine beta-synthase (No1), encoded by YALI0E09108g.
- H2O + L-cystathionine → pmet_y000310 in the cytoplasm. cystathionine g-lyase (arm), encoded by YALI0D00605g or YALI0F05874g.
- 0.00030525 prot_Q6CAR4 + pmet_y000310 → 2-oxobutanoate + ammonium + L-cysteine in the cytoplasm. cystathionine g-lyase (No1), encoded by YALI0D00605g.
- L-cysteine + O-succinyl-L-homoserine → pmet_y000815 in the cytoplasm. O-succinylhomoserine lyase (L-cysteine) (arm), encoded by YALI0D00605g or YALI0F05874g.
- 0.00021872 prot_Q6CAR4 + pmet_y000815 → H+ + L-cystathionine + succinate in the cytoplasm. O-succinylhomoserine lyase (L-cysteine) (No1), encoded by YALI0D00605g.
- H+ + L-cystathionine + succinate → pmet_y000815_REV in the cytoplasm. O-succinylhomoserine lyase (L-cysteine) (reversible) (arm), encoded by YALI0D00605g or YALI0F05874g.
- 0.00030525 prot_Q6CAR4 + pmet_y000815_REV → L-cysteine + O-succinyl-L-homoserine in the cytoplasm. O-succinylhomoserine lyase (L-cysteine) (reversible) (No1), encoded by YALI0D00605g.
- 0.00015347 prot_Q6C2Q9 + pmet_y000815_REV → L-cysteine + O-succinyl-L-homoserine in the cytoplasm. O-succinylhomoserine lyase (L-cysteine) (reversible) (No2), encoded by YALI0F05874g.
- 0.0018519 prot_Q6C2Q9 + pmet_y000815 → H+ + L-cystathionine + succinate in the cytoplasm. O-succinylhomoserine lyase (L-cysteine) (No2), encoded by YALI0F05874g.
- pmet_y000310 + 0.00015347 prot_Q6C2Q9 → 2-oxobutanoate + ammonium + L-cysteine in the cytoplasm. cystathionine g-lyase (No2), encoded by YALI0F05874g.
- 5-methyltetrahydrofolate + L-homocysteine + 0.00061728 prot_Q6C638 → H+ + L-methionine + THF in the cytoplasm. methionine synthase (No1), encoded by YALI0E12683g.
- L-serine + THF → pmet_y000502 in the cytoplasm. glycine hydroxymethyltransferase (arm), encoded by YALI0D22484g or YALI0E16346g.
- pmet_y000502 + 1.8519e-05 prot_Q6C859 → 5,10-methylenetetrahydrofolate + H2O + L-glycine in the cytoplasm. glycine hydroxymethyltransferase (No1), encoded by YALI0D22484g.
- 5,10-methylenetetrahydrofolate + H2O + L-glycine → pmet_y000502_REV in the cytoplasm. glycine hydroxymethyltransferase (reversible) (arm), encoded by YALI0D22484g or YALI0E16346g.
- 1.7581e-05 prot_Q6C859 + pmet_y000502_REV → L-serine + THF in the cytoplasm. glycine hydroxymethyltransferase (reversible) (No1), encoded by YALI0D22484g.
- L-serine + 6.9444e-05 prot_Q6C6D8 → ammonium + pyruvate in the cytoplasm. L-serine deaminase (No1), encoded by YALI0E10307g.
- ATP + bicarbonate + pyruvate → pmet_y000958 in the cytoplasm. pyruvate carboxylase (arm), encoded by YALI0C24101g or YALI0E07271g.
- pmet_y000958 + 4.6296e-06 prot_Q6CAV2 → ADP + H+ + oxaloacetate + phosphate in the cytoplasm. pyruvate carboxylase (No1), encoded by YALI0C24101g.
- L-glutamate + oxaloacetate → pmet_y000216_REV in the cytoplasm. aspartate transaminase (reversible) (arm), encoded by YALI0B02178g or YALI0F29337g.
- 4.8393e-07 prot_Q6CFZ7 + pmet_y000216_REV → 2-oxoglutarate + L-aspartate in the cytoplasm. aspartate transaminase (reversible) (No1), encoded by YALI0B02178g.
- 2-oxoglutarate + L-aspartate → pmet_y000216 in the cytoplasm. aspartate transaminase (arm), encoded by YALI0B02178g or YALI0F29337g.
- pmet_y000216 + 8.6266e-07 prot_Q6CFZ7 → L-glutamate + oxaloacetate in the cytoplasm. aspartate transaminase (No1), encoded by YALI0B02178g.
- 2-oxoadipic acid + L-glutamate → pmet_y000018 in the cytoplasm. 2-aminoadipate transaminase (arm), encoded by YALI0E08360g or YALI0E20977g or YALI0E28787g.
- pmet_y000018 + 1.3228e-06 prot_Q6C6L9 → 2-oxoglutarate + L-2-aminoadipate in the cytoplasm. 2-aminoadipate transaminase (No1), encoded by YALI0E08360g.
- 2-oxoglutarate + H+ + L-glutamine + NADH + 3.9683e-06 prot_Q6CDZ4 → 2 L-glutamate + NAD in the cytoplasm. glutamate synthase (NADH2) (No1), encoded by YALI0B19998g.
- ATP + L-glutamate + 2.4123e-05 prot_Q6CGH7 → ADP + L-gamma-glutamyl phosphate in the cytoplasm. glutamate 5-kinase (No1), encoded by YALI0A19206g.
- H+ + L-gamma-glutamyl phosphate + NADPH + 3.1271e-06 prot_Q6C421 → L-glutamic 5-semialdehyde + NADP(+) + phosphate in the cytoplasm. glutamate-5-semialdehyde dehydrogenase (No1), encoded by YALI0E30481g.
- isocitrate + NADP(+) + 4.7646e-06 prot_Q6C2Y4 → 2-oxoglutarate + CO2 + NADPH in the cytoplasm. isocitrate dehydrogenase (NADP) (No1), encoded by YALI0F04095g.
- 2-oxoglutarate + L-isoleucine + 2.584e-07 prot_Q6CAN4 → (S)-3-methyl-2-oxopentanoate + L-glutamate in the cytoplasm. isoleucine transaminase (No1), encoded by YALI0D01265g.
- (S)-3-methyl-2-oxopentanoate + L-glutamate + 2.584e-07 prot_Q6CAN4 → 2-oxoglutarate + L-isoleucine in the cytoplasm. isoleucine transaminase (reversible) (No1), encoded by YALI0D01265g.
- 2-oxoglutarate + erythro-4-hydroxy-L-glutamic acid → pmet_y000681 in the cytoplasm. L-erythro-4-hydroxyglutamate:2-oxoglutarate aminotransferase (arm), encoded by YALI0B02178g or YALI0F29337g.
- 8.6266e-07 prot_Q6CFZ7 + pmet_y000681 → L-glutamate + 4-hydroxy-2-oxoglutarate in the cytoplasm. L-erythro-4-hydroxyglutamate:2-oxoglutarate aminotransferase (No1), encoded by YALI0B02178g.
- ammonium + ATP + L-glutamate + 5.2709e-06 prot_Q6C3E0 → ADP + H+ + L-glutamine + phosphate in the cytoplasm. glutamine synthetase (No1), encoded by YALI0F00506g.
- chorismate + L-glutamine + 0.00047893 prot_Q6C5V8 + 0.00047893 prot_Q6C9H7 → anthranilate + H+ + L-glutamate + pyruvate in the cytoplasm. anthranilate synthase (No1), encoded by YALI0E14751g and YALI0D11110g.
- anthranilate + PRPP + 9.5785e-05 prot_Q6C7L2 → diphosphate + N-(5-phospho-beta-D-ribosyl)anthranilate in the cytoplasm. anthranilate phosphoribosyltransferase (No1), encoded by YALI0D27170g.
- N-(5-phospho-beta-D-ribosyl)anthranilate → 1-(2-carboxyphenylamino)-1-deoxy-D-ribulose 5-phosphate in the cytoplasm. phosphoribosylanthranilate isomerase (EC 5.3.1.24), encoded by YALI0B07667g. Reaction included due to bidirectional BLAST with S. cerevisiae gene, added by getModelFromHomology
- 1-(2-carboxyphenylamino)-1-deoxy-D-ribulose 5-phosphate + H+ + 2.5025e-05 prot_Q6C9H7 → 1-C-(indol-3-yl)glycerol 3-phosphate + CO2 + H2O in the cytoplasm. indole-3-glycerol-phosphate synthase (No1), encoded by YALI0D11110g.
- 1-C-(indol-3-yl)glycerol 3-phosphate + L-serine + 0.012456 prot_Q6C0G7 → glyceraldehyde 3-phosphate + H2O + L-tryptophan in the cytoplasm. tryptophan synthase (indoleglycerol phosphate) (No1), encoded by YALI0F24893g.
- glyceraldehyde 3-phosphate + NAD + phosphate + 1.18708e-06 prot_Q6CCU7 → 1,3-bisphospho-D-glycerate + H+ + NADH in the cytoplasm. glyceraldehyde-3-phosphate dehydrogenase (No1), encoded by YALI0C06369g.
- 1,3-bisphospho-D-glycerate + 5.2411e-07 prot_Q6CFX7 → 2,3-bisphospho-D-glyceric acid + H+ in the cytoplasm. diphosphoglyceromutase (No1), encoded by YALI0B02728g.
- 2,3-bisphospho-D-glyceric acid + H+ + 5.2411e-07 prot_Q6CFX7 → 1,3-bisphospho-D-glycerate in the cytoplasm. diphosphoglyceromutase (reversible) (No1), encoded by YALI0B02728g.
- 1,3-bisphospho-D-glycerate + ADP + 2.8842e-07 prot_P29407 → 3-phosphoglycerate + ATP in the cytoplasm. phosphoglycerate kinase (No1), encoded by YALI0D12400g.
- 3-phosphoglycerate + NAD + 8.9318e-07 prot_Q6C284 → 3-phospho-hydroxypyruvate + H+ + NADH in the cytoplasm. phosphoglycerate dehydrogenase (No1), encoded by YALI0F09966g.
- 3-phospho-hydroxypyruvate + L-glutamate + 0.00011156 prot_Q6C2N1 → 2-oxoglutarate + 3-phospho-serine in the cytoplasm. phosphoserine transaminase (No1), encoded by YALI0F06468g.
- 2-oxoglutarate + L-leucine + 3.0933e-07 prot_Q6CAN4 → 4-methyl-2-oxopentanoate + L-glutamate in the cytoplasm. leucine transaminase (No1), encoded by YALI0D01265g.
- 4-methyl-2-oxopentanoate + L-glutamate + 2.584e-07 prot_Q6CAN4 → 2-oxoglutarate + L-leucine in the cytoplasm. leucine transaminase (reversible) (No1), encoded by YALI0D01265g.
- 2-oxoglutarate + L-phenylalanine + 2.3148e-07 prot_Q6C551 → keto-phenylpyruvate + L-glutamate in the cytoplasm. phenylalanine transaminase (No1), encoded by YALI0E20977g.
- keto-phenylpyruvate + L-glutamate + 1.3228e-06 prot_Q6C551 → 2-oxoglutarate + L-phenylalanine in the cytoplasm. phenylalanine transaminase (reversible) (No1), encoded by YALI0E20977g.
- 2-oxoglutarate + L-tryptophan + 4.9077e-07 prot_Q6C551 → indole-3-pyruvate + L-glutamate in the cytoplasm. tryptophan transaminase (No1), encoded by YALI0E20977g.
- 3-(imidazol-4-yl)-2-oxopropyl dihydrogen phosphate + L-glutamate + 8.9606e-08 prot_Q6C7F4 → 2-oxoglutarate + L-histidinol phosphate in the cytoplasm. histidinol-phosphate transaminase (No1), encoded by YALI0E01254g.
- 2-oxoglutarate + L-valine + 2.2474e-07 prot_Q6CAN4 → 3-methyl-2-oxobutanoate + L-glutamate in the cytoplasm. valine transaminase (No1), encoded by YALI0D01265g.
- 3-methyl-2-oxobutanoate + acetyl-CoA + H2O + 2.0143e-05 prot_Q6CFF6 → 2-isopropylmalate + CoA + H+ in the cytoplasm. 2-isopropylmalate synthase (No1), encoded by YALI0B07447g.
- 2-isopropylmalate + 2.9965e-05 prot_Q6CG29 → 2-isopropylmaleic acid + H2O in the cytoplasm. 2-isopropylmalate hydratase (reversible) (No1), encoded by YALI0B01364g.